# Thiamine metabolism - Paenibacillus tritici
KEGG pathway ptri00730
Organism: Paenibacillus tritici (Prokaryotes > Bacteria > Bacilli > Paenibacillus)
The steps and any description are KEGG's general ones. This genome's genes are matched to them by orthology.
Class: Metabolism > Metabolism of cofactors and vitamins

## Thiamine salvage pathway, HMP/HET => TMP (module M00899, complete in this genome)
Step 1: 5-(2-Hydroxyethyl)-4-methylthiazole => 4-Methyl-5-(2-phosphooxyethyl)thiazole. ATP + 5-(2-Hydroxyethyl)-4-methylthiazole <=> ADP + 4-Methyl-5-(2-phosphooxyethyl)thiazole (R04448, EC 2.7.1.50). Catalysed by hydroxyethylthiazole kinase: thiM (KDC22_14200).
Step 2: New starting compound: 4-Amino-5-hydroxymethyl-2-methylpyrimidine => 4-Amino-2-methyl-5-(phosphooxymethyl)pyrimidine. ATP + 4-Amino-5-hydroxymethyl-2-methylpyrimidine <=> ADP + 4-Amino-2-methyl-5-(phosphooxymethyl)pyrimidine (R03471, EC 2.7.1.49). Catalysed by hydroxymethylpyrimidine/phosphomethylpyrimidine kinase: thiD (KDC22_14195).
Step 3: 4-Amino-2-methyl-5-(phosphooxymethyl)pyrimidine => 4-Amino-5-hydroxymethyl-2-methylpyrimidine diphosphate. ATP + 4-Amino-2-methyl-5-(phosphooxymethyl)pyrimidine <=> ADP + 4-Amino-5-hydroxymethyl-2-methylpyrimidine diphosphate (R04509, EC 2.7.4.7). Catalysed by hydroxymethylpyrimidine/phosphomethylpyrimidine kinase: thiD.
Step 4: 4-Amino-5-hydroxymethyl-2-methylpyrimidine diphosphate + 4-Methyl-5-(2-phosphooxyethyl)thiazole => Thiamin monophosphate. 4-Amino-5-hydroxymethyl-2-methylpyrimidine diphosphate + 4-Methyl-5-(2-phosphooxyethyl)thiazole <=> Diphosphate + Thiamin monophosphate (R03223, EC 2.5.1.3). Catalysed by thiamine-phosphate pyrophosphorylase: KDC22_14190.

## Thiamine biosynthesis, prokaryotes, AIR (+ DXP/tyrosine) => TMP/TPP (module M00127, partly present)
Step 1: Sulfur-carrier protein => Adenylyl-[sulfur-carrier protein]. Reaction R07459. No gene is listed for this step.
Step 2: Adenylyl-[sulfur-carrier protein] => Thiocarboxy-[sulfur-carrier protein]. [Enzyme]-S-sulfanylcysteine + Adenylyl-[sulfur-carrier protein] + Reduced acceptor <=> AMP + Thiocarboxy-[sulfur-carrier protein] + [Enzyme]-cysteine + Acceptor (R07461, EC 2.8.1.4). Catalysed by tRNA uracil 4-sulfurtransferase: thiI (KDC22_25050).
Step 3: New starting compound: L-Tyrosine => Iminoglycine. L-Tyrosine + S-Adenosyl-L-methionine + Reduced acceptor <=> Iminoglycine + 4-Cresol + 5'-Deoxyadenosine + L-Methionine + Acceptor (R10246, EC 4.1.99.19). Catalysed by 2-iminoacetate synthase: thiH (KDC22_10060).
Step 4: 1-Deoxy-D-xylulose 5-phosphate + Iminoglycine + Thiocarboxy-[sulfur-carrier protein] => 2-[(2R,5Z)-2-Carboxy-4-methylthiazol-5(2H)-ylidene]ethyl phosphate. 1-Deoxy-D-xylulose 5-phosphate + Iminoglycine + Thiocarboxy-[sulfur-carrier protein] <=> 2-[(2R,5Z)-2-Carboxy-4-methylthiazol-5(2H)-ylidene]ethyl phosphate + Sulfur-carrier protein + 2 H2O (R10247, EC 2.8.1.10). Catalysed by thiazole synthase: KDC22_10055.
Step 5: 2-[(2R,5Z)-2-Carboxy-4-methylthiazol-5(2H)-ylidene]ethyl phosphate <=> 2-(2-Carboxy-4-methylthiazol-5-yl)ethyl phosphate (R09977, EC 5.3.99.10). Catalysed by thiazole tautomerase (transcriptional regulator TenI): KDC22_10045.
Step 6: New starting compound: Aminoimidazole ribotide => 4-Amino-2-methyl-5-(phosphooxymethyl)pyrimidine. Aminoimidazole ribotide + S-Adenosyl-L-methionine <=> 4-Amino-2-methyl-5-(phosphooxymethyl)pyrimidine + 5'-Deoxyadenosine + L-Methionine + Formate + CO (R03472, EC 4.1.99.17). Catalysed by phosphomethylpyrimidine synthase: thiC (KDC22_00825).
Step 7: 4-Amino-2-methyl-5-(phosphooxymethyl)pyrimidine => 4-Amino-5-hydroxymethyl-2-methylpyrimidine diphosphate. Reaction R04509 (thiD), as in step 3 of module M00899.
Step 8: 4-Amino-5-hydroxymethyl-2-methylpyrimidine diphosphate + 2-(2-Carboxy-4-methylthiazol-5-yl)ethyl phosphate => Thiamin monophosphate. 4-Amino-5-hydroxymethyl-2-methylpyrimidine diphosphate + 2-(2-Carboxy-4-methylthiazol-5-yl)ethyl phosphate <=> Thiamin monophosphate + Diphosphate + CO2 (R10712, EC 2.5.1.3). Catalysed by thiamine-phosphate pyrophosphorylase: KDC22_14190.
Step 9: Thiamin monophosphate => Thiamin diphosphate. Reaction R00617. No gene is listed for this step.

## Further reactions
* Thiamin monophosphate => Thiamine. Thiamin monophosphate + H2O <=> Thiamine + Orthophosphate (R02135, EC 3.1.3.1, 3.1.3.100). Catalysed by alkaline phosphatase: KDC22_30000; ribosome biogenesis GTPase / thiamine phosphate phosphatase: rsgA (KDC22_03175), rsgA (KDC22_13695), rsgA (KDC22_18745).
* Thiamine => Thiamin diphosphate. ATP + Thiamine <=> AMP + Thiamin diphosphate (R00619, EC 2.7.6.2). Catalysed by thiamine pyrophosphokinase: KDC22_18480.
* Thiamin diphosphate => Thiamin monophosphate. Thiamin diphosphate + H2O <=> Thiamin monophosphate + Orthophosphate (R00615, EC 3.6.1.-). Catalysed by ribosome biogenesis GTPase / thiamine phosphate phosphatase: rsgA.
* Thiamin diphosphate => Thiamin triphosphate. Thiamin diphosphate + ADP <=> Thiamin triphosphate + AMP (R11319, EC 2.7.4.3). Catalysed by adenylate kinase: KDC22_29655.
* D-Glyceraldehyde 3-phosphate + Pyruvate => 1-Deoxy-D-xylulose 5-phosphate. Pyruvate + D-Glyceraldehyde 3-phosphate <=> 1-Deoxy-D-xylulose 5-phosphate + CO2 (R05636, EC 2.2.1.7). Catalysed by 1-deoxy-D-xylulose-5-phosphate synthase: dxs (KDC22_21655).
* [Enzyme]-cysteine + L-Cysteine => [Enzyme]-S-sulfanylcysteine. [Enzyme]-cysteine + L-Cysteine <=> [Enzyme]-S-sulfanylcysteine + L-Alanine (R07460, EC 2.8.1.7). Catalysed by cysteine desulfurase: KDC22_25055, KDC22_25550.

## Modules complete in this genome
* Thiamine salvage pathway, HMP/HET => TMP (M00899)
